Glutathione biosynthesis in Pseudonocardia thermophila

Class: Sulfur metabolism. Proteins placed by automatic annotation (unreviewed entries).

Sub-pathway: glutathione from L-cysteine and L-glutamate
Step 2 of 2: glutathione synthase (EC 6.3.2.3). Genes: gshB (SAMN05443637_102386, A0A1M6PPM7)
  gamma-L-glutamyl-L-cysteine + glycine + ATP = glutathione + ADP + phosphate + H(+) [RHEA:13557]
